# RNA biosynthesis > RNA polymerase II-dependent transcription > transcription termination > R-loop removal > plastidial DNA:RNA hybrid helicase (RHON1)

Organism: Glycine max
Source: MapMan bin assignment (PLAZA 5.0)

Genes assigned to this bin (4):
Glyma.03G163800, Glyma.19G165100, LOC100305743, LOC100795108

Identifier: 15.3.6.2.4
Parent bin: RNA biosynthesis > RNA polymerase II-dependent transcription > transcription termination > R-loop removal
